Pathway: Fatty acid degradation - Desulfosporosinus meridiei
KEGG pathway dmi00071
Organism: Desulfosporosinus meridiei (Prokaryotes > Bacteria > Clostridia > Desulfosporosinus)
Genes are placed on KEGG's reference pathway by orthology. The organism may not use every step.
Class: Metabolism > Lipid metabolism

## beta-Oxidation (module M00087, partly present)
Step 1: Palmitoyl-CoA => trans-Hexadec-2-enoyl-CoA. Palmitoyl-CoA + FAD <=> trans-Hexadec-2-enoyl-CoA + FADH2 (R01279, EC 1.3.8.7). Catalysed by acyl-CoA dehydrogenase: Desmer_0845, Desmer_4357.
Step 2: trans-Hexadec-2-enoyl-CoA <=> (S)-3-Hydroxyhexadecanoyl-CoA. Reaction R04738. No gene is listed for this step.
Step 3: (S)-3-Hydroxyhexadecanoyl-CoA <=> 3-Oxopalmitoyl-CoA. (S)-3-Hydroxyhexadecanoyl-CoA + NAD+ <=> 3-Oxopalmitoyl-CoA + NADH + H+ (R04737, EC 1.1.1.35). Catalysed by 3-hydroxyacyl-CoA dehydrogenase: Desmer_0874, Desmer_1516.
Step 4: 3-Oxopalmitoyl-CoA <=> Tetradecanoyl-CoA + Acetyl-CoA. Tetradecanoyl-CoA + Acetyl-CoA <=> CoA + 3-Oxopalmitoyl-CoA (R03991, EC 2.3.1.16). Catalysed by acetyl-CoA acyltransferase: Desmer_0875, Desmer_1517, Desmer_3069.
Step 5: Tetradecanoyl-CoA => trans-Tetradec-2-enoyl-CoA. Tetradecanoyl-CoA + FAD <=> trans-Tetradec-2-enoyl-CoA + FADH2 (R03990, EC 1.3.8.7). Catalysed by acyl-CoA dehydrogenase: Desmer_0845, Desmer_4357.
Step 6: trans-Tetradec-2-enoyl-CoA <=> (S)-3-Hydroxytetradecanoyl-CoA. Reaction R04740. No gene is listed for this step.
Step 7: (S)-3-Hydroxytetradecanoyl-CoA <=> 3-Oxotetradecanoyl-CoA. (S)-3-Hydroxytetradecanoyl-CoA + NAD+ <=> 3-Oxotetradecanoyl-CoA + NADH (R04739, EC 1.1.1.35). Catalysed by 3-hydroxyacyl-CoA dehydrogenase: Desmer_0874, Desmer_1516.
Step 8: 3-Oxotetradecanoyl-CoA <=> Lauroyl-CoA + Acetyl-CoA. Lauroyl-CoA + Acetyl-CoA <=> CoA + 3-Oxotetradecanoyl-CoA (R03858, EC 2.3.1.16). Catalysed by acetyl-CoA acyltransferase: Desmer_0875, Desmer_1517, Desmer_3069.
Step 9: Lauroyl-CoA => 2-trans-Dodecenoyl-CoA. Lauroyl-CoA + FAD <=> 2-trans-Dodecenoyl-CoA + FADH2 (R03857, EC 1.3.8.7). Catalysed by acyl-CoA dehydrogenase: Desmer_0845, Desmer_4357.
Step 10: 2-trans-Dodecenoyl-CoA <=> (S)-3-Hydroxydodecanoyl-CoA. Reaction R04170. No gene is listed for this step.
Step 11: (S)-3-Hydroxydodecanoyl-CoA <=> 3-Oxododecanoyl-CoA. (S)-3-Hydroxydodecanoyl-CoA + NAD+ <=> 3-Oxododecanoyl-CoA + NADH + H+ (R04741, EC 1.1.1.35). Catalysed by 3-hydroxyacyl-CoA dehydrogenase: Desmer_0874, Desmer_1516.
Step 12: 3-Oxododecanoyl-CoA <=> Decanoyl-CoA + Acetyl-CoA. Decanoyl-CoA + Acetyl-CoA <=> CoA + 3-Oxododecanoyl-CoA (R04742, EC 2.3.1.16). Catalysed by acetyl-CoA acyltransferase: Desmer_0875, Desmer_1517, Desmer_3069.
Step 13: Decanoyl-CoA => trans-Dec-2-enoyl-CoA. Decanoyl-CoA + FAD <=> trans-Dec-2-enoyl-CoA + FADH2 (R04754, EC 1.3.8.7). Catalysed by acyl-CoA dehydrogenase: Desmer_0845, Desmer_4357.
Step 14: trans-Dec-2-enoyl-CoA <=> (S)-Hydroxydecanoyl-CoA. Reaction R04744. No gene is listed for this step.
Step 15: (S)-Hydroxydecanoyl-CoA <=> 3-Oxodecanoyl-CoA. (S)-Hydroxydecanoyl-CoA + NAD+ <=> 3-Oxodecanoyl-CoA + NADH + H+ (R04743, EC 1.1.1.35). Catalysed by 3-hydroxyacyl-CoA dehydrogenase: Desmer_0874, Desmer_1516.
Step 16: 3-Oxodecanoyl-CoA <=> Octanoyl-CoA + Acetyl-CoA. Octanoyl-CoA + Acetyl-CoA <=> CoA + 3-Oxodecanoyl-CoA (R03778, EC 2.3.1.16). Catalysed by acetyl-CoA acyltransferase: Desmer_0875, Desmer_1517, Desmer_3069.
Step 17: Octanoyl-CoA => trans-Oct-2-enoyl-CoA. Octanoyl-CoA + FAD <=> trans-Oct-2-enoyl-CoA + FADH2 (R03777, EC 1.3.8.7). Catalysed by acyl-CoA dehydrogenase: Desmer_0845, Desmer_4357.
Step 18: trans-Oct-2-enoyl-CoA <=> (S)-3-Hydroxyoctanoyl-CoA. Reaction R04746. No gene is listed for this step.
Step 19: (S)-3-Hydroxyoctanoyl-CoA <=> 3-Oxooctanoyl-CoA. (S)-3-Hydroxyoctanoyl-CoA + NAD+ <=> 3-Oxooctanoyl-CoA + NADH + H+ (R04745, EC 1.1.1.35). Catalysed by 3-hydroxyacyl-CoA dehydrogenase: Desmer_0874, Desmer_1516.
Step 20: 3-Oxooctanoyl-CoA <=> Hexanoyl-CoA + Acetyl-CoA. Hexanoyl-CoA + Acetyl-CoA <=> CoA + 3-Oxooctanoyl-CoA (R04747, EC 2.3.1.16). Catalysed by acetyl-CoA acyltransferase: Desmer_0875, Desmer_1517, Desmer_3069.
Step 21: Hexanoyl-CoA => trans-Hex-2-enoyl-CoA. Hexanoyl-CoA + FAD <=> trans-Hex-2-enoyl-CoA + FADH2 (R04751, EC 1.3.8.1, 1.3.8.7). Catalysed by butyryl-CoA dehydrogenase: Desmer_1796, Desmer_3026; acyl-CoA dehydrogenase: Desmer_0845, Desmer_4357.
Step 22: trans-Hex-2-enoyl-CoA <=> (S)-Hydroxyhexanoyl-CoA. Reaction R04749. No gene is listed for this step.
Step 23: (S)-Hydroxyhexanoyl-CoA <=> 3-Oxohexanoyl-CoA. (S)-Hydroxyhexanoyl-CoA + NAD+ <=> 3-Oxohexanoyl-CoA + NADH + H+ (R04748, EC 1.1.1.35). Catalysed by 3-hydroxyacyl-CoA dehydrogenase: Desmer_0874, Desmer_1516.
Step 24: 3-Oxohexanoyl-CoA <=> Butanoyl-CoA + Acetyl-CoA. Acetyl-CoA + Butanoyl-CoA <=> CoA + 3-Oxohexanoyl-CoA (R01177, EC 2.3.1.16, 2.3.1.9). Catalysed by acetyl-CoA C-acetyltransferase: Desmer_0860, Desmer_3025, Desmer_3226; acetyl-CoA acyltransferase: Desmer_0875, Desmer_1517, Desmer_3069.
Step 25: Butanoyl-CoA => Crotonoyl-CoA. Butanoyl-CoA + FAD <=> FADH2 + Crotonoyl-CoA (R01175, EC 1.3.8.1, 1.3.8.7). Catalysed by butyryl-CoA dehydrogenase: Desmer_1796, Desmer_3026; acyl-CoA dehydrogenase: Desmer_0845, Desmer_4357.
Step 26: Crotonoyl-CoA <=> (S)-3-Hydroxybutanoyl-CoA. Reaction R03026. No gene is listed for this step.
Step 27: (S)-3-Hydroxybutanoyl-CoA <=> Acetoacetyl-CoA. (S)-3-Hydroxybutanoyl-CoA + NAD+ <=> Acetoacetyl-CoA + NADH + H+ (R01975, EC 1.1.1.35). Catalysed by 3-hydroxyacyl-CoA dehydrogenase: Desmer_0874, Desmer_1516.
Step 28: Acetoacetyl-CoA <=> Acetyl-CoA. 2 Acetyl-CoA <=> CoA + Acetoacetyl-CoA (R00238, EC 2.3.1.16, 2.3.1.9). Catalysed by acetyl-CoA C-acetyltransferase: Desmer_0860, Desmer_3025, Desmer_3226; acetyl-CoA acyltransferase: Desmer_0875, Desmer_1517, Desmer_3069.

## Further reactions
* Hexadecanoic acid <=> Palmitoyl-CoA. ATP + Hexadecanoic acid + CoA <=> AMP + Palmitoyl-CoA + Diphosphate (R01280, EC 6.2.1.3). Catalysed by long-chain-fatty-acid---CoA ligase: Desmer_0156, Desmer_1679, Desmer_2393, Desmer_4113, Desmer_4402.
* Primary alcohol <=> Aldehyde. Primary alcohol + NAD+ <=> Aldehyde + NADH + H+ (R00623, EC 1.1.1.1). Catalysed by S-(hydroxymethyl)glutathione dehydrogenase / alcohol dehydrogenase: Desmer_1335; alcohol dehydrogenase: Desmer_1187, Desmer_2450.

## Modules complete in this genome
* beta-Oxidation, acyl-CoA synthesis (M00086)
